PpGpp biosynthesis in Filibacter tadaridae

Class: Purine metabolism. Proteins placed by automatic annotation (unreviewed entries).

Sub-pathway: ppGpp from GTP
Step 1 of 2: GTP diphosphokinase (EC 2.7.6.5). Genes: relA (FILTAD_02789, A0A3P5XWQ8)
  GTP + ATP = guanosine 3'-diphosphate 5'-triphosphate + AMP [RHEA:22088]

Not placed at a step:
Other members. Genes: yjbM (FILTAD_01604, A0A3P5X0N0), ywaC (FILTAD_01143, A0A3P5XC02)
